Ubiquinone synthesis in Monodelphis domestica
Subsystem of 13616 (GEMsforTrophicLevels), a genome-scale metabolic model of Monodelphis domestica. It holds 10 reactions and 3 genes.

reaction | equation | compartment | EC | gene rule | PMID
34HPLFM: 3- (4-Hydroxyphenyl-)Lactate Formation | 4-hydroxyphenylpyruvate + H+ + NADH → NAD+ + 4-hydroxyphenyllactate | mitochondria | 1.1.1.222, 1.1.1.237 | - | 11583838, 12232327
T4HCINNMFM: 4-Hydroxycinnamate Formation | 4-hydroxyphenyllactate → H2O + 4-coumarate | mitochondria | 4.2.1.- | - | 11583838, 12232327
COUCOAFm: P-Coumaroyl Coenzyme A Formation | ATP + CoA + 4-coumarate → AMP + PPi + 4-coumaroyl-CoA | mitochondria | 6.2.1.12 | - | 11583838, 12232327
4HBZCOAFm: 4-Hydroxybenzoyl Coenzyme A Formation | CoA + H2O + NAD+ + 4-coumaroyl-CoA → acetyl-CoA + H+ + NADH + 4-hydroxybenzoyl-CoA | mitochondria | - | - | 11583838, 12232327
4HBZFm: 4-Hydroxybenzoate Formation | H2O + 4-hydroxybenzoyl-CoA → 4-hydroxybenzoate + CoA + H+ | mitochondria | 3.1.2.23 | - | 11583838, 12232327
3DPHBH1: Hydroxylation of 3-Decaprenyl-4-Hydroxybenzoate (NADH) | 3-decaprenyl-4-hydroxybenzoate + H+ + NADH + O2 → 3,4-dihydroxy-5-all-trans-decaprenylbenzoate + H2O + NAD+ | mitochondria | - | - | 11051212
COQ6m: Ubiquinone Biosynthesis Monooxgenase Coq6 | 2-methoxy-6-(all-trans-decaprenyl)phenol + O2 → H2O + 2-Decaprenyl-6-Methoxy-1,4-Benzoquinone | mitochondria | - | COQ6 | 11051212, 1965190, 7380842
COQ5m: Ubiquinone Biosynthesis Methyltransferase Coq5 | SAM + 2-Decaprenyl-6-Methoxy-1,4-Benzoquinone → H+ + SAH + 2-Decaprenyl-6-Methoxy-3-Methyl-1,4-Benzoquinone | mitochondria | - | - | 10777520, 1965190, 7380842
COQ7m: Ubiquinone Biosynthesis Coq7 | H+ + NADPH + O2 + 2-Decaprenyl-6-Methoxy-3-Methyl-1,4-Benzoquinone → H2O + NADP+ + 2-Decaprenyl-5-Hydroxy-6-Methoxy-3-Methyl-1,4-Benzoquinone | mitochondria | 3.1.1.1 | COQ7 | 11051212, 1965190, 7380842
COQ3m: Methyltransferase Coq3 | SAM + 2-Decaprenyl-5-Hydroxy-6-Methoxy-3-Methyl-1,4-Benzoquinone → H+ + SAH + ubiquinone | mitochondria | - | COQ3 | 10777520, 11051212, 1965190, 7380842